Amine and polyamine biosynthesis

Organism: Vicia faba var. faba
Source: Plant Reactome R-VFA-5096066; GO: amine biosynthetic process (GO:0009309)

Inferred computationally, by protein orthology, from the curated rice pathway; names of forms and residue numbers follow that pathway's proteins.

Parent pathway: Metabolism and regulation
Sub-pathways:
- Putrescine biosynthesis I
- Putrescine biosynthesis II
- Spermine biosynthesis
- Spermidine biosynthesis
- Allantoin degradation

Members (sub-pathways included) (16): Vfaba.Hedin2.R1.1g062400, Vfaba.Hedin2.R1.1g421480, Vfaba.Hedin2.R1.1g475360, Vfaba.Hedin2.R1.2g092760, Vfaba.Hedin2.R1.2g125360, Vfaba.Hedin2.R1.2g252080, Vfaba.Hedin2.R1.2g252120, Vfaba.Hedin2.R1.2g252160, Vfaba.Hedin2.R1.2g252200, Vfaba.Hedin2.R1.3g070600, Vfaba.Hedin2.R1.3g192000, Vfaba.Hedin2.R1.4g136640, Vfaba.Hedin2.R1.4g169320, Vfaba.Hedin2.R1.5g006600, Vfaba.Hedin2.R1.5g050000, Vfaba.Hedin2.R1.Ung029760